RHOU GTPase cycle

Organism: Saccharomyces cerevisiae
Source: Reactome R-SCE-9013420

Inferred computationally, by protein orthology, from the curated human pathway; names of forms and residue numbers follow that pathway's proteins.

Evidence (PubMed): 29189096, 30834544, 24607366, 15556869, 18086875, 26555387, 17504809

Part of: RHO GTPase cycle

Steps, following the curated links (steps without a link are placed after those that make their inputs):

Step 1. RHOU auto-activates
GTP [cytosol] + RHOU:GDP [plasma membrane] -> RHOU:GTP [plasma membrane] + GDP [cytosol]
Catalysed by: RHOU:GDP [plasma membrane], guanyl-nucleotide exchange factor activity (active unit: RHOU (CDC42))
Where:
  RHOU:GDP = complex of RHOU (CDC42), GDP
  RHOU:GTP = complex of RHOU (CDC42), GTP
Evidence (PubMed): 29189096, 15350535, 15556869
Leads to: step 2

Step 2. RHOU binds effectors at the plasma membrane
RHOU effectors [cytosol] + RHOU:GTP [plasma membrane] -> RHOU:GTP:RHOU effectors [plasma membrane]
Where:
  RHOU effectors = any of ITSN2 (EDE1), PAK1 dimer, Homologues of PAK4, CDC42, CHC1(2-1675), IQGAP1 dimer, Homologues of MYO6, PAK2 dimer, PAK3 dimer, Homologues of STAM, HSE1(1-525), RTT10, RSP5(1-870)
  PAK1 dimer = complex of 2 Homologues of PAK1
  Homologues of PAK1 = any of PAK1 (CLA4), PAK1 (STE20), PAK1 (SKM1)
  Homologues of PAK4 = any of PAK4 (CLA4), PAK4 (STE20), PAK4 (SKM1)
  IQGAP1 dimer = complex of 2 IQG1(2-1657)
  Homologues of MYO6 = any of MYO6 (MYO2), MYO6 (MYO4)
  PAK2 dimer = complex of 2 Homologues of PAK2
  Homologues of PAK2 = any of PAK2 (CLA4), PAK2 (STE20), PAK2 (SKM1)
  PAK3 dimer = complex of 2 PAK3 (STE20)
  Homologues of STAM = any of HSE1(2-540), LSB1
  RHOU:GTP:RHOU effectors = complex of RHOU effectors, RHOU:GTP
Evidence (PubMed): 11459829, 26598620, 19064640, 15350535, 31871319, 32737221, 21565175, 15556869, 17504809, 21508312

Step 3. Phosphorylated RHOU translocates to the endosome membrane
p-Y254-RHOU:GDP [plasma membrane] -> p-Y254-RHOU:GDP [endosome membrane]
Where:
  p-Y254-RHOU:GDP = complex of p-Y254-RHOU (CDC42), GDP
  p-Y254-RHOU (CDC42): with O4'-phospho-L-tyrosine at 254
Evidence (PubMed): 20547754

Genes (13): CDC42, CHC1, CLA4, EDE1, HSE1, IQG1, LSB1, MYO2, MYO4, RSP5, RTT10, SKM1, STE20